MapMan bin: Cell wall organisation > pectin > rhamnogalacturonan II > biosynthesis > 2-keto-3-deoxymanno-octulosonic acid (KDO) biosynthesis > CMP-KDO synthetase
Species: Sorghum bicolor
Database: MapMan bin assignment (PLAZA 5.0)
Identifier: 21.3.3.1.2.3
Parent bin: Cell wall organisation > pectin > rhamnogalacturonan II > biosynthesis > 2-keto-3-deoxymanno-octulosonic acid (KDO) biosynthesis

Genes assigned to this bin (1):
- LOC8063591 (3-deoxy-manno-octulosonate cytidylyltransferase)
